# beta-Lactam resistance - Geothrix oryzae
KEGG pathway gex01501
Organism: Geothrix oryzae (Prokaryotes > Bacteria > Acidobacteriota > Geothrix)
Derived from the reference map by orthology, which does not show that the pathway is active here.
Only part of this genome's gene assignments is listed here.
Class: Human Diseases > Drug resistance: antimicrobial

Interactions and regulation (reference wiring, genes placed by orthology):
- Key: -> activation, -| inhibition, => induced expression, =| repressed expression, --- binding, -+- dissociation, ..> indirect effect, -/- lost interaction, ... state change.
- nagZ -| GETHOR_01480 [blaI]/GETHOR_24960 [blaI] (indirect effect)
- GETHOR_01480 [blaI]/GETHOR_24960 [blaI] =| GETHOR_26200 [penP]
- GETHOR_26200 [penP] -| beta-Lactam antibiotics
- beta-Lactam antibiotics -| GETHOR_18770 [mrcA]; mrdA; ftsI; the complex of acrB/GETHOR_06780 [acrB] + GETHOR_06970 [acrA] + GETHOR_11920 [oprM]
- beta-Lactam antibiotics -> ampG (indirect effect)
- ampG -> nagZ (indirect effect)

Genes:
- nagZ (GETHOR_23390): beta-hexosaminidase [K01207; EC 3.2.1.52]
- GETHOR_01480: transcriptional regulator [K02171]
- GETHOR_24960: transcriptional regulator [K02171]
- GETHOR_06970: MexH family multidrug efflux RND transporter periplasmic adaptor subunit [K03585]
- ftsI (GETHOR_18240): penicillin-binding protein [K03587; EC 3.4.16.4]
- GETHOR_18770: penicillin-binding protein [K05366; EC 2.4.99.28, 3.4.16.4]
- mrdA (GETHOR_01880): penicillin-binding protein 2 [K05515; EC 3.4.16.4]
- ampG (GETHOR_07710): MFS transporter, PAT family, beta-lactamase induction signal transducer AmpG [K08218]
- GETHOR_26200: beta-lactamase [K17836; EC 3.5.2.6]
- GETHOR_06780: hypothetical protein [K18138]
- acrB (GETHOR_11930): multidrug efflux RND transporter permease subunit [K18138]
- GETHOR_11920: adeC/adeK/oprM family multidrug efflux complex outer membrane factor [K18139]

Modules complete in this genome:
- beta-Lactam resistance, Bla system (M00627)
